Organism: Allium sativum
Source: MapMan bin assignment (PLAZA 5.0)

Genes assigned to this bin (2):
- Asa4G06332
- Asa4G06334

MapMan bin: RNA processing > pre-mRNA splicing > U12-type-intron-specific minor spliceosome > U11/U12 small nuclear ribonucleoprotein particle (snRNP) > RNA chaperone (U11/U12-31K)
Identifier: 16.2.4.2.3
Parent bin: RNA processing > pre-mRNA splicing > U12-type-intron-specific minor spliceosome > U11/U12 small nuclear ribonucleoprotein particle (snRNP)
